Citrate cycle (TCA cycle) in Paraburkholderia fungorum
Subsystem of Paraburkholderia_fungorum_MAG_07_testmultiplegenomes (TheMEMOLab/SalmonMicrobialGenomeAtlas_SMGA), a genome-scale metabolic model of Paraburkholderia fungorum. It holds 12 reactions and 21 genes.
The model file names no subsystems; reactions are grouped by the subsystem or pathway that their identifiers have in BiGG, VMH, KEGG or MetaCyc, so a group may be only a fragment of its pathway.

- NAD+ + L-Malate <-> H+ + NADH + Oxaloacetate in the cytosol. S malate NAD plus oxidoreductase (EC 1.1.1.299, 1.1.1.37), encoded by Paraburkholderia_fungorum_MAG_07__testmultiplegenomes.RAST.CDS.2048 or Paraburkholderia_fungorum_MAG_07__testmultiplegenomes.RAST.CDS.3640 or Paraburkholderia_fungorum_MAG_07__testmultiplegenomes.RAST.CDS.2294.
- ATP + Pyruvate + Bicarbonate <-> H+ + ADP + Phosphate + Oxaloacetate in the cytosol. Pyruvate carbon dioxide ligase ADP forming (EC 6.4.1.1), encoded by Paraburkholderia_fungorum_MAG_07__testmultiplegenomes.RAST.CDS.5028 or Paraburkholderia_fungorum_MAG_07__testmultiplegenomes.RAST.CDS.5397.
- H2O + Acetyl-CoA + Oxaloacetate -> H+ + CoA + Citrate in the cytosol. acetyl CoA oxaloacetate C acetyltransferase thioester hydrolysing (EC 2.3.3.1, 2.3.3.16, 2.3.3.3), encoded by Paraburkholderia_fungorum_MAG_07__testmultiplegenomes.RAST.CDS.4950 or Paraburkholderia_fungorum_MAG_07__testmultiplegenomes.RAST.CDS.2252 or Paraburkholderia_fungorum_MAG_07__testmultiplegenomes.RAST.CDS.2301 or Paraburkholderia_fungorum_MAG_07__testmultiplegenomes.RAST.CDS.7010 or Paraburkholderia_fungorum_MAG_07__testmultiplegenomes.RAST.CDS.3911.
- Citrate <-> H2O + Cis-Aconitate in the cytosol. citrate hydro lyase cis aconitate forming (EC 4.2.1.3, 4.2.1.4), encoded by Paraburkholderia_fungorum_MAG_07__testmultiplegenomes.RAST.CDS.1258 or Paraburkholderia_fungorum_MAG_07__testmultiplegenomes.RAST.CDS.9435.
- Isocitrate <-> H2O + Cis-Aconitate in the cytosol. isocitrate hydro lyase cis aconitate forming (EC 4.2.1.3), encoded by Paraburkholderia_fungorum_MAG_07__testmultiplegenomes.RAST.CDS.9435 or Paraburkholderia_fungorum_MAG_07__testmultiplegenomes.RAST.CDS.1258.
- ATP + CoA + Succinate <-> ADP + Phosphate + Succinyl-CoA in the cytosol. Succinate CoA ligase ADP forming (EC 6.2.1.5), encoded by Paraburkholderia_fungorum_MAG_07__testmultiplegenomes.RAST.CDS.6422 and Paraburkholderia_fungorum_MAG_07__testmultiplegenomes.RAST.CDS.6421.
- Succinyl-CoA + Dihydrolipoamide <-> CoA + S-Succinyldihydrolipoamide in the cytosol. succinyl CoA enzyme N6 dihydrolipoyllysine S succinyltransferase (EC 2.3.1.61), encoded by Paraburkholderia_fungorum_MAG_07__testmultiplegenomes.RAST.CDS.1656.
- 3-Carboxy-1-hydroxypropyl-ThPP + Lipoamide <-> Thiamine diphosphate + S-Succinyldihydrolipoamide in the cytosol. R03316 (EC 1.2.4.2), encoded by Paraburkholderia_fungorum_MAG_07__testmultiplegenomes.RAST.CDS.1657.
- H+ + Thiamine diphosphate + 2-Oxoglutarate -> CO2 + 3-Carboxy-1-hydroxypropyl-ThPP in the cytosol. R00621 (EC 1.2.4.2), encoded by Paraburkholderia_fungorum_MAG_07__testmultiplegenomes.RAST.CDS.1657.
- L-Malate <-> H2O + Fumarate in the cytosol. S malate hydro lyase fumarate forming (EC 4.2.1.2), encoded by (Paraburkholderia_fungorum_MAG_07__testmultiplegenomes.RAST.CDS.6746 or Paraburkholderia_fungorum_MAG_07__testmultiplegenomes.RAST.CDS.2250) or Paraburkholderia_fungorum_MAG_07__testmultiplegenomes.RAST.CDS.786.
- NADP+ + Isocitrate <-> H+ + NADPH + Oxalatosuccinate(3-) in the cytosol. Isocitrate NADP plus oxidoreductase (EC 1.1.1.42), encoded by Paraburkholderia_fungorum_MAG_07__testmultiplegenomes.RAST.CDS.4994 or Paraburkholderia_fungorum_MAG_07__testmultiplegenomes.RAST.CDS.7031.
- H+ + Oxalatosuccinate(3-) -> CO2 + 2-Oxoglutarate in the cytosol. oxalosuccinate carboxy lyase 2 oxoglutarate forming (EC 1.1.1.42, 4.1.1.-), encoded by Paraburkholderia_fungorum_MAG_07__testmultiplegenomes.RAST.CDS.7031 or Paraburkholderia_fungorum_MAG_07__testmultiplegenomes.RAST.CDS.4994.